Na+-translocating NADH dehydrogenase in Symmachiella dynata Mal52

Genome GCF_007747995.1 (Planctomycetota); 7 of 7 orthologous groups present.

- NqrA, Na+-transporting NADH:ubiquinone oxidoreductase, subunit NqrA (COG1726; EC 7.2.1.1): Mal52_RS03290 (WP_145374308.1, 447 aa)
- NqrB, Na+-transporting NADH:ubiquinone oxidoreductase, subunit NqrB (COG1805; EC 7.2.1.1): Mal52_RS03295 (WP_145374309.1, 403 aa)
- NqrC, Na+-transporting NADH:ubiquinone oxidoreductase, subunit NqrC (COG2869; EC 7.2.1.1): Mal52_RS03300 (WP_145374310.1, 265 aa)
- NqrD, Na+-transporting NADH:ubiquinone oxidoreductase, subunit NqrD (COG1347; EC 7.2.1.1): Mal52_RS03305 (WP_145374311.1, 207 aa)
- NqrE, Na+-transporting NADH:ubiquinone oxidoreductase, subunit NqrE (COG2209; EC 7.2.1.1): Mal52_RS03310 (WP_145374312.1, 202 aa)
- NqrF, Na+-transporting NADH:ubiquinone oxidoreductase, subunit NqrF (COG2871; EC 7.2.1.1): Mal52_RS03315 (WP_231962512.1, 408 aa), Mal52_RS16115 (WP_231962372.1, 120 aa)
- NqrM, Na+-NQR maturation protein NqrM (COG2991): Mal52_RS03320 (WP_197534634.1, 435 aa)
